Lelliottia_amnigena_S22_bc22_testmultiplegenomes (TheMEMOLab/SalmonMicrobialGenomeAtlas_SMGA): Pyruvate metabolism
Organism: Lelliottia amnigena
27 reactions and 56 genes.

1. alcohol dehydrogenase (glycerol) (ALCD19), EC 1.1.1.21, 1.1.1.72
   D-Glyceraldehyde + H+ + NADH ⇌ Glycerol + NAD+  (cytosol)
   Genes: Lelliottia_amnigena_S22_bc22__testmultiplegenomes.RAST.CDS.460 or Lelliottia_amnigena_S22_bc22__testmultiplegenomes.RAST.CDS.461 or Lelliottia_amnigena_S22_bc22__testmultiplegenomes.RAST.CDS.2179 or Lelliottia_amnigena_S22_bc22__testmultiplegenomes.RAST.CDS.2933 or Lelliottia_amnigena_S22_bc22__testmultiplegenomes.RAST.CDS.4536 or Lelliottia_amnigena_S22_bc22__testmultiplegenomes.RAST.CDS.4537

2. alcohol dehydrogenase Propanal (ALCDPPAL)
   H+ + NADH + Propanal ⇌ NAD+ + 1-Propanol  (cytosol)
   Genes: Lelliottia_amnigena_S22_bc22__testmultiplegenomes.RAST.CDS.4536 or Lelliottia_amnigena_S22_bc22__testmultiplegenomes.RAST.CDS.4537 or Lelliottia_amnigena_S22_bc22__testmultiplegenomes.RAST.CDS.2179 or Lelliottia_amnigena_S22_bc22__testmultiplegenomes.RAST.CDS.461 or Lelliottia_amnigena_S22_bc22__testmultiplegenomes.RAST.CDS.460 or Lelliottia_amnigena_S22_bc22__testmultiplegenomes.RAST.CDS.2933

3. Lactaldehyde Dehydrogenase (LCADi), EC 1.2.1.22
   H2O + (S)-lactaldehyde + NAD+ → 2 H+ + L-lactate + NADH  (cytosol)
   Genes: Lelliottia_amnigena_S22_bc22__testmultiplegenomes.RAST.CDS.2455 or Lelliottia_amnigena_S22_bc22__testmultiplegenomes.RAST.CDS.105 or Lelliottia_amnigena_S22_bc22__testmultiplegenomes.RAST.CDS.2178

4. L-Lactate dehydrogenase, irreversible (L_LACD)
   2 Ferricytochrome c + L-lactate → 2 Ferrocytochrome C + 2 H+ + Pyruvate  (cytosol)
   Genes: Lelliottia_amnigena_S22_bc22__testmultiplegenomes.RAST.CDS.2196

5. 2-aceto-2-hydroxybutanoate synthase (ACHBS), EC 2.2.1.6
   2-Oxobutanoate + H+ + Pyruvate → (S)-2-Aceto-2-hydroxybutanoate + CO2  (cytosol)
   Genes: (Lelliottia_amnigena_S22_bc22__testmultiplegenomes.RAST.CDS.4883 or Lelliottia_amnigena_S22_bc22__testmultiplegenomes.RAST.CDS.4882) or (Lelliottia_amnigena_S22_bc22__testmultiplegenomes.RAST.CDS.2323 or Lelliottia_amnigena_S22_bc22__testmultiplegenomes.RAST.CDS.1625 or Lelliottia_amnigena_S22_bc22__testmultiplegenomes.RAST.CDS.2524 or Lelliottia_amnigena_S22_bc22__testmultiplegenomes.RAST.CDS.1624) or (Lelliottia_amnigena_S22_bc22__testmultiplegenomes.RAST.CDS.2525 or Lelliottia_amnigena_S22_bc22__testmultiplegenomes.RAST.CDS.1623 or Lelliottia_amnigena_S22_bc22__testmultiplegenomes.RAST.CDS.2322)

6. D-Lactate Dehydrogenase (LDH_D), EC 1.1.1.28
   D-lactate + NAD+ ⇌ H+ + NADH + Pyruvate  (cytosol)
   Genes: Lelliottia_amnigena_S22_bc22__testmultiplegenomes.RAST.CDS.3998 or Lelliottia_amnigena_S22_bc22__testmultiplegenomes.RAST.CDS.126

7. pyruvate dehydrogenase (PDH), EC 1.2.1, 1.2.1.51, 1.2.4.1
   CoA + NAD+ + Pyruvate → Acetyl-CoA + CO2 + NADH  (cytosol)
   Genes: Lelliottia_amnigena_S22_bc22__testmultiplegenomes.RAST.CDS.1580 or Lelliottia_amnigena_S22_bc22__testmultiplegenomes.RAST.CDS.1582 or Lelliottia_amnigena_S22_bc22__testmultiplegenomes.RAST.CDS.1580 or Lelliottia_amnigena_S22_bc22__testmultiplegenomes.RAST.CDS.1581

8. acetaldehyde dehydrogenase (acetylating) (ACALD), EC 1.2.1.10
   Acetaldehyde + CoA + NAD+ ⇌ Acetyl-CoA + H+ + NADH  (cytosol)
   Genes: (Lelliottia_amnigena_S22_bc22__testmultiplegenomes.RAST.CDS.4536 or Lelliottia_amnigena_S22_bc22__testmultiplegenomes.RAST.CDS.4537 or Lelliottia_amnigena_S22_bc22__testmultiplegenomes.RAST.CDS.461 or Lelliottia_amnigena_S22_bc22__testmultiplegenomes.RAST.CDS.460 or Lelliottia_amnigena_S22_bc22__testmultiplegenomes.RAST.CDS.2179 or Lelliottia_amnigena_S22_bc22__testmultiplegenomes.RAST.CDS.2933) or (Lelliottia_amnigena_S22_bc22__testmultiplegenomes.RAST.CDS.4536 or Lelliottia_amnigena_S22_bc22__testmultiplegenomes.RAST.CDS.4537)

9. Acetyl-CoA:carbon-dioxide ligase (ADP-forming) (ACCOACL)
   Acetyl-CoA + Carboxybiotin-carboxyl-carrier protein → Holocarboxylase (biotin covalent bound to Lys residue of apoC) + Malonyl-CoA  (cytosol)
   Genes: Lelliottia_amnigena_S22_bc22__testmultiplegenomes.RAST.CDS.3850 and (Lelliottia_amnigena_S22_bc22__testmultiplegenomes.RAST.CDS.1514 or Lelliottia_amnigena_S22_bc22__testmultiplegenomes.RAST.CDS.1513)

10. Pyruvate-flavodoxin oxidoreductase (EC 1.2.7.-) (POR4)
   Acetyl-CoA + CO2 + Reduced ferredoxin ⇌ CoA + Oxidized ferredoxin + H+ + Pyruvate  (cytosol)
   Genes: Lelliottia_amnigena_S22_bc22__testmultiplegenomes.RAST.CDS.4728 or Lelliottia_amnigena_S22_bc22__testmultiplegenomes.RAST.CDS.4729

11. pyruvate formate lyase (PFL), EC 2.3.1.54
   CoA + Pyruvate → Acetyl-CoA + Formate  (cytosol)
   Genes: Lelliottia_amnigena_S22_bc22__testmultiplegenomes.RAST.CDS.3037 or Lelliottia_amnigena_S22_bc22__testmultiplegenomes.RAST.CDS.847 or Lelliottia_amnigena_S22_bc22__testmultiplegenomes.RAST.CDS.939

12. phosphotransacetylase (PTAr), EC 2.3.1.8
   Acetyl-CoA + phosphate ⇌ Acetyl phosphate + CoA  (cytosol)
   Genes: Lelliottia_amnigena_S22_bc22__testmultiplegenomes.RAST.CDS.3878

13. acetate kinase (ACKr), EC 2.7.2.1, 2.7.2.15
   Acetate + ATP ⇌ Acetyl phosphate + ADP  (cytosol)
   Genes: Lelliottia_amnigena_S22_bc22__testmultiplegenomes.RAST.CDS.3879 or Lelliottia_amnigena_S22_bc22__testmultiplegenomes.RAST.CDS.3036

14. acylphosphatase (2) (ACYP_2), EC 3.6.1.7
   Acetyl phosphate + H2O → Acetate + H+ + phosphate  (cytosol)
   Genes: Lelliottia_amnigena_S22_bc22__testmultiplegenomes.RAST.CDS.771 or Lelliottia_amnigena_S22_bc22__testmultiplegenomes.RAST.CDS.3460

15. Formate-hydrogen lyase (FHL)
   Formate + H+ → CO2 + Hydrogen  (cytosol)
   Genes: Lelliottia_amnigena_S22_bc22__testmultiplegenomes.RAST.CDS.3446 or (Lelliottia_amnigena_S22_bc22__testmultiplegenomes.RAST.CDS.3447 or Lelliottia_amnigena_S22_bc22__testmultiplegenomes.RAST.CDS.3448) or Lelliottia_amnigena_S22_bc22__testmultiplegenomes.RAST.CDS.3450 or Lelliottia_amnigena_S22_bc22__testmultiplegenomes.RAST.CDS.3449 or Lelliottia_amnigena_S22_bc22__testmultiplegenomes.RAST.CDS.3451 or Lelliottia_amnigena_S22_bc22__testmultiplegenomes.RAST.CDS.3445

16. pyruvate oxidase (POX)
   H2O + Pyruvate + Ubiquinone-8 → Acetate + CO2 + Ubiquinol-8  (cytosol)
   Genes: Lelliottia_amnigena_S22_bc22__testmultiplegenomes.RAST.CDS.886

17. pyruvate decarboxylase (PYRDC), EC 4.1.1.1
   H+ + Pyruvate → Acetaldehyde + CO2  (cytosol)
   Genes: Lelliottia_amnigena_S22_bc22__testmultiplegenomes.RAST.CDS.3814 or Lelliottia_amnigena_S22_bc22__testmultiplegenomes.RAST.CDS.3813

18. L-Lactate dehydrogenase (ubiquinone) (L_LACD2), EC 1.1.2.3
   L-lactate + Ubiquinone-8 → Pyruvate + Ubiquinol-8  (cytosol)
   Genes: Lelliottia_amnigena_S22_bc22__testmultiplegenomes.RAST.CDS.43 or Lelliottia_amnigena_S22_bc22__testmultiplegenomes.RAST.CDS.2196

19. L-Lactate dehydrogenase (menaquinone) (L_LACD3), EC 1.1.2.3
   L-lactate + Menaquinone 8 → Menaquinol 8 + Pyruvate  (cytosol)
   Genes: Lelliottia_amnigena_S22_bc22__testmultiplegenomes.RAST.CDS.43 or Lelliottia_amnigena_S22_bc22__testmultiplegenomes.RAST.CDS.2196

20. Malic Enzyme (NADP) (ME2), EC 1.1.1.40
   L-malate + NADP+ → CO2 + NADPH + Pyruvate  (cytosol)
   Genes: Lelliottia_amnigena_S22_bc22__testmultiplegenomes.RAST.CDS.3775

21. phosphoenolpyruvate carboxylase, reversible (PPCr)
   H+ + Oxaloacetate + phosphate ⇌ CO2 + H2O + Phosphoenolpyruvate  (cytosol)
   Genes: Lelliottia_amnigena_S22_bc22__testmultiplegenomes.RAST.CDS.2507

22. Dihydroxyacetone phosphotransferase (DHAPT), EC 2.7.1.121
   glycerone + Phosphoenolpyruvate → Dihydroxyacetone phosphate + Pyruvate  (cytosol)
   Genes: Lelliottia_amnigena_S22_bc22__testmultiplegenomes.RAST.CDS.3791

23. Methylglyoxal Synthase (MGSA), EC 4.2.3.3
   Dihydroxyacetone phosphate → methylglyoxal + phosphate  (cytosol)
   Genes: Lelliottia_amnigena_S22_bc22__testmultiplegenomes.RAST.CDS.777

24. Aldose Reductase (Methylglyoxal) (ALR2), EC 1.1.1, 1.1.1.-
   H+ + methylglyoxal + NADPH → hydroxyacetone + NADP+  (cytosol)
   Genes: Lelliottia_amnigena_S22_bc22__testmultiplegenomes.RAST.CDS.3155 or Lelliottia_amnigena_S22_bc22__testmultiplegenomes.RAST.CDS.3156

25. Lactoylglutathione Lyase (LGTHL), EC 4.4.1.5
   Reduced glutathione + methylglyoxal → (R)-S-lactoylglutathionate(1-)  (cytosol)
   Genes: Lelliottia_amnigena_S22_bc22__testmultiplegenomes.RAST.CDS.383

26. Hydroxyacylglutathione Hydrolase (GLYOX), EC 3.1.2.6
   H2O + (R)-S-lactoylglutathionate(1-) → Reduced glutathione + H+ + D-lactate  (cytosol)
   Genes: Lelliottia_amnigena_S22_bc22__testmultiplegenomes.RAST.CDS.1491

27. D-lactate dehydrogenase (LDH_D2)
   D-lactate + Ubiquinone-8 → Pyruvate + Ubiquinol-8  (cytosol)
   Genes: Lelliottia_amnigena_S22_bc22__testmultiplegenomes.RAST.CDS.3998 or Lelliottia_amnigena_S22_bc22__testmultiplegenomes.RAST.CDS.126